Acetyl-CoA biosynthesis in Mesobacillus boroniphilus JCM 21738

Class: Metabolic intermediate biosynthesis. Proteins placed by automatic annotation (unreviewed entries).

Sub-pathway: acetyl-CoA from acetate
Step 1 of 2: acetate kinase (EC 2.7.2.1). Genes: ackA (JCM21738_5559, W4RVY1)
  acetate + ATP = acetyl phosphate + ADP [RHEA:11352]
